Heme O biosynthesis in Agromyces fucosus

Class: Porphyrin-containing compound metabolism. Proteins placed by automatic annotation (unreviewed entries).

Sub-pathway: heme O from protoheme
Step 1 of 1: heme o synthase (EC 2.5.1.141). Genes: ctaB (ESP57_02270, A0A4Q2JU59)
  heme b + (2E,6E)-farnesyl diphosphate + H2O = Fe(II)-heme o + diphosphate [RHEA:28070]
